Peptidyl-diphthamide biosynthesis in Diversispora epigaea

Class: Protein modification. Proteins placed by automatic annotation (unreviewed entries).

Member: 2-(3-amino-3-carboxypropyl)histidine synthase (EC 2.5.1.108). Genes: Glove_330g71 (A0A397HJZ9)
  L-histidyl-[translation elongation factor 2] + S-adenosyl-L-methionine = 2-[(3S)-amino-3-carboxypropyl]-L-histidyl-[translation elongation factor 2] + S-methyl-5'-thioadenosine + H(+) [RHEA:36783]
Member: diphthine methyl ester synthase (EC 2.1.1.314). Genes: Glove_498g19 (A0A397GHN3)
  2-[(3S)-amino-3-carboxypropyl]-L-histidyl-[translation elongation factor 2] + 4 S-adenosyl-L-methionine = diphthine methyl ester-[translation elongation factor 2] + 4 S-adenosyl-L-homocysteine + 3 H(+) [RHEA:42652]
Member. Genes: Glove_340g37 (A0A397HH18)
  [3Fe-4S](1+)-[protein] + Fe(2+)-[Dph3] = [3Fe-4S](0)-[protein] + Fe(3+)-[Dph3] [RHEA:71235]
  2 [3Fe-4S](0)-[protein] + 2 Fe(2+)-[Dph3] + NADH = 2 [4Fe-4S](1+)-[protein] + 2 [Dph3] + NAD(+) + H(+) [RHEA:71239]
Other members. Genes: Glove_245g24 (A0A397I8P7), Glove_208g49 (A0A397IP51)
